L-methionine biosynthesis via de novo pathway in [Emmonsia] crescens

Class: Amino-acid biosynthesis. Proteins placed by automatic annotation (unreviewed entries).

Sub-pathway: L-homoserine from L-aspartate
Step 2 of 3: aspartate-semialdehyde dehydrogenase (EC 1.2.1.11). Genes: GX50_08385 (A0A2B7Z4P6)
  L-aspartate 4-semialdehyde + phosphate + NADP(+) = 4-phospho-L-aspartate + NADPH + H(+) [RHEA:24284]
Step 3 of 3: homoserine dehydrogenase (EC 1.1.1.3). Genes: GX50_01992 (A0A2B7ZPG0)
  L-homoserine + NADP(+) = L-aspartate 4-semialdehyde + NADPH + H(+) [RHEA:15761]

Not placed at a step:
Other members. Genes: GX50_00798 (A0A2B7ZSX6)
